Pathway: Chlorocyclohexane and chlorobenzene degradation - Cupriavidus pauculus
KEGG pathway cpau00361
Organism: Cupriavidus pauculus (Prokaryotes > Bacteria > Betaproteobacteria > Cupriavidus)
Genes are placed on KEGG's reference pathway by orthology. The organism may not use every step.
Class: Metabolism > Xenobiotics biodegradation and metabolism

## Reactions
- Chloranil => Tetrachlorohydroquinone. Tetrachlorohydroquinone + NAD+ <=> Chloranil + NADH + H+ (R11585, EC 1.1.1.404). Catalysed by tetrachlorobenzoquinone reductase: EHF44_27450.
- 2,5-Dichloro-carboxymethylenebut-2-en-4-olide => 2,5-Dichloro-4-oxohex-2-enedioate. 2,5-Dichloro-carboxymethylenebut-2-en-4-olide + H2O <=> 2,5-Dichloro-4-oxohex-2-enedioate (R06835, EC 3.1.1.45). Catalysed by carboxymethylenebutenolidase: EHF44_22570, EHF44_09910.
- Chloroacetic acid => Glycolate. Chloroacetic acid + H2O <=> Glycolate + Hydrochloric acid (R05287, EC 3.8.1.2, 3.8.1.3). Catalysed by 2-haloacid dehalogenase: EHF44_12895; haloacetate dehalogenase: EHF44_04440.
- cis-2-Chloro-4-carboxymethylenebut-2-en-1,4-olide => 2-Chloromaleylacetate. cis-2-Chloro-4-carboxymethylenebut-2-en-1,4-olide + H2O <=> 2-Chloromaleylacetate (R05511, EC 3.1.1.45). Catalysed by carboxymethylenebutenolidase: EHF44_22570, EHF44_09910.
- trans-4-Carboxymethylenebut-2-en-4-olide => 2-Maleylacetate. trans-4-Carboxymethylenebut-2-en-4-olide + H2O <=> 2-Maleylacetate (R06838, EC 3.1.1.45). Catalysed by carboxymethylenebutenolidase: EHF44_22570, EHF44_09910.
- 4-Chlorocatechol => 3-Chloro-cis,cis-muconate. 4-Chlorocatechol + Oxygen <=> 3-Chloro-cis,cis-muconate (R04258, EC 1.13.11.1). Catalysed by catechol 1,2-dioxygenase: catA (EHF44_23075).
- cis-4-Carboxymethylenebut-2-en-4-olide => 2-Maleylacetate. cis-4-Carboxymethylenebut-2-en-4-olide + H2O <=> 2-Maleylacetate (R03893, EC 3.1.1.45). Catalysed by carboxymethylenebutenolidase: EHF44_22570, EHF44_09910.
- 3-Chloro-cis,cis-muconate => Protoanemonin. 3-Chloro-cis,cis-muconate <=> Protoanemonin + Hydrochloric acid + CO2 (R05390, EC 5.5.1.1). Catalysed by muconate cycloisomerase: EHF44_24900.
- Protoanemonin => cis-Acetylacrylate. Protoanemonin + H2O <=> cis-Acetylacrylate (R05510, EC 3.1.1.45). Catalysed by carboxymethylenebutenolidase: EHF44_22570, EHF44_09910.
- Tetrachlorocatechol => Tetrachloro-cis,cis-muconate. Tetrachlorocatechol + Oxygen <=> Tetrachloro-cis,cis-muconate (R09134, EC 1.13.11.1). Catalysed by catechol 1,2-dioxygenase: catA.
- 2,3,5-Trichlorodienelactone => 2,3,5-Trichloromaleylacetate. 2,3,5-Trichlorodienelactone + H2O <=> 2,3,5-Trichloromaleylacetate (R09136, EC 3.1.1.45). Catalysed by carboxymethylenebutenolidase: EHF44_22570, EHF44_09910.

## Compounds on the reference map, across all species
CO2; Succinate; Catechol; Phenol; Glycolate; Hydroquinone; 2-Hydroxymuconate semialdehyde; Benzene; 4-Chlorophenol; 2-Maleylacetate; 4-Chlorocatechol; Pentachlorophenol; 2,4-Dichlorophenol; Benzene-1,2,4-triol; 3,5-Dichlorocatechol; Tetrachlorohydroquinone; 2-Chloro-cis,cis-muconate; 3-Chloro-cis,cis-muconate; 2,4-Dichlorophenoxyacetate; 2,4-Dichloro-cis,cis-muconate; cis-1,2-Dihydrobenzene-1,2-diol; cis-4-Carboxymethylenebut-2-en-4-olide; 2-Chloro-2,5-dihydro-5-oxofuran-2-acetate; cis-2-Chloro-4-carboxymethylenebut-2-en-1,4-olide; trans-2-Chloro-4-carboxymethylenebut-2-en-1,4-olide; 3-Chlorocatechol; 6-Chlorobenzene-1,2,4-triol; 2-Chloromaleylacetate; 1,2,4-Trichlorobenzene; gamma-Pentachlorocyclohexene; 1,3,4,6-Tetrachloro-1,4-cyclohexadiene; 2,4,5-Trichloro-2,5-cyclohexadiene-1-ol; 2,5-Dichloro-2,5-cyclohexadiene-1,4-diol; 2,5-Dichlorohydroquinone; Chlorohydroquinone; 2,5-Dichlorophenol; cis,cis-4-Hydroxymuconic semialdehyde; Chloroacetic acid; beta-1,2,3,4,5,6-Hexachlorocyclohexane; delta-3,4,5,6-Tetrachlorocyclohexene; Chlorobenzene; Lindane; 4-Chlorophenoxyacetate; 5-Chloro-2-hydroxymuconic semialdehyde; Protoanemonin; cis-Acetylacrylate; 1,4-Dichlorobenzene; 3,6-Dichloro-cis-1,2-dihydroxycyclohexa-3,5-diene; 3,6-Dichlorocatechol; 2,5-Dichloro-cis,cis-muconate; 2,6-Dichlorophenol; 2,6-Dichlorohydroquinone; 2,4,6-Trichlorophenol; 2,3,6-Trichlorohydroquinone; 2,4,5-Trichlorophenoxyacetic acid; 2,4,5-Trichlorophenol; 5-Chloro-1,2,4-trihydroxybenzene; 2-Hydroxy-1,4-benzoquinone; 5,6-Dichloro-1,3-cyclohexadiene; 3,4,6-Trichlorocatechol; 3,4,6-Trichloro-cis-1,2-dihydroxycyclohexa-3,5-diene; 2,3,5-Trichloro-cis,cis-muconate; 2,5-Dichloro-carboxymethylenebut-2-en-4-olide; 2,5-Dichloro-4-oxohex-2-enedioate; 2-Chloro-3-oxoadipate; 3-Chloro-cis-1,2-dihydroxycyclohexa-3,5-diene; trans-4-Carboxymethylenebut-2-en-4-olide; 2,4-Dichloroaniline; 4-Chloroaniline; beta-2,3,4,5,6-Pentachlorocyclohexanol; beta-2,3,5,6-Tetrachloro-1,4-cyclohexanediol; 3-Chloro-2-hydroxymuconic semialdehyde; 1,2,3,4-Tetrachlorobenzene; cis-Chlorobenzene dihydrodiol; Tetrachlorocatechol; Tetrachloro-cis,cis-muconate; 2,3,5-Trichlorodienelactone; 2,3,5-Trichloromaleylacetate; 2,4-Dichloro-3-oxoadipate; Chloranil; 2,6-Dichloro-p-benzoquinone; 2,5-Dichloro-p-benzoquinone; 5-Chloro-2-hydroxy-p-benzoquinone

## Related pathways
- Citrate cycle (TCA cycle); Benzoate degradation; Glyoxylate and dicarboxylate metabolism
